IMP biosynthesis via de novo pathway in Neisseria dentiae

Class: Purine metabolism. Proteins placed by automatic annotation (unreviewed entries).

Sub-pathway: IMP from 5-formamido-1-(5-phospho-D-ribosyl)imidazole-4-carboxamide
Step 1 of 1: IMP cyclohydrolase (EC 3.5.4.10); phosphoribosylaminoimidazolecarboxamide formyltransferase (EC 2.1.2.3). Genes: purH (BWD09_02745, A0A1X3DEG6)
  IMP + H2O = 5-formamido-1-(5-phospho-D-ribosyl)imidazole-4-carboxamide [RHEA:18445]
  (6R)-10-formyltetrahydrofolate + 5-amino-1-(5-phospho-beta-D-ribosyl)imidazole-4-carboxamide = 5-formamido-1-(5-phospho-D-ribosyl)imidazole-4-carboxamide + (6S)-5,6,7,8-tetrahydrofolate [RHEA:22192]

Sub-pathway: N(1)-(5-phospho-D-ribosyl)glycinamide from 5-phospho-alpha-D-ribose 1-diphosphate
Step 1 of 2: amidophosphoribosyltransferase (EC 2.4.2.14). Genes: purF (BWD09_01185, A0A1X3DGD8)
  5-phospho-beta-D-ribosylamine + L-glutamate + diphosphate = 5-phospho-alpha-D-ribose 1-diphosphate + L-glutamine + H2O [RHEA:14905]
Step 2 of 2: phosphoribosylamine--glycine ligase (EC 6.3.4.13). Genes: purD (BWD09_03020, A0A1X3DEP3)
  5-phospho-beta-D-ribosylamine + glycine + ATP = N(1)-(5-phospho-beta-D-ribosyl)glycinamide + ADP + phosphate + H(+) [RHEA:17453]

Sub-pathway: N(2)-formyl-N(1)-(5-phospho-D-ribosyl)glycinamide from N(1)-(5-phospho-D-ribosyl)glycinamide (10-formyl THF route)
Step 1 of 1: phosphoribosylglycinamide formyltransferase 1 (EC 2.1.2.2). Genes: purN (BWD09_06650, A0A1X3DAU6)
  N(1)-(5-phospho-beta-D-ribosyl)glycinamide + (6R)-10-formyltetrahydrofolate = N(2)-formyl-N(1)-(5-phospho-beta-D-ribosyl)glycinamide + (6S)-5,6,7,8-tetrahydrofolate + H(+) [RHEA:15053]

Sub-pathway: 5-amino-1-(5-phospho-D-ribosyl)imidazole from N(2)-formyl-N(1)-(5-phospho-D-ribosyl)glycinamide
Step 1 of 2: phosphoribosylformylglycinamidine synthase (EC 6.3.5.3). Genes: purL (BWD09_09600, A0A1X3D4R3)
  N(2)-formyl-N(1)-(5-phospho-beta-D-ribosyl)glycinamide + L-glutamine + ATP + H2O = 2-formamido-N(1)-(5-O-phospho-beta-D-ribosyl)acetamidine + L-glutamate + ADP + phosphate + H(+) [RHEA:17129]
Step 2 of 2: phosphoribosylformylglycinamidine cyclo-ligase (EC 6.3.3.1). Genes: purM (BWD09_01755, A0A1X3DEZ9)
  2-formamido-N(1)-(5-O-phospho-beta-D-ribosyl)acetamidine + ATP = 5-amino-1-(5-phospho-beta-D-ribosyl)imidazole + ADP + phosphate + H(+) [RHEA:23032]

Sub-pathway: 5-amino-1-(5-phospho-D-ribosyl)imidazole-4-carboxylate from 5-amino-1-(5-phospho-D-ribosyl)imidazole (N5-CAIR route)
Step 1 of 2: 5-(carboxyamino)imidazole ribonucleotide synthase (EC 6.3.4.18). Genes: purK (BWD09_01315, A0A1X3DES4)
  5-amino-1-(5-phospho-beta-D-ribosyl)imidazole + hydrogencarbonate + ATP = 5-carboxyamino-1-(5-phospho-D-ribosyl)imidazole + ADP + phosphate + 2 H(+) [RHEA:19317]
Step 2 of 2: 5-(carboxyamino)imidazole ribonucleotide mutase (EC 5.4.99.18). Genes: purE (BWD09_06580, A0A1X3DAF4)
  5-carboxyamino-1-(5-phospho-D-ribosyl)imidazole + H(+) = 5-amino-1-(5-phospho-D-ribosyl)imidazole-4-carboxylate [RHEA:13193]

Sub-pathway: 5-amino-1-(5-phospho-D-ribosyl)imidazole-4-carboxamide from 5-amino-1-(5-phospho-D-ribosyl)imidazole-4-carboxylate
Step 1 of 2: phosphoribosylaminoimidazolesuccinocarboxamide synthase (EC 6.3.2.6). Genes: purC (BWD09_06775, A0A1X3DAI2)
  5-amino-1-(5-phospho-D-ribosyl)imidazole-4-carboxylate + L-aspartate + ATP = (2S)-2-[5-amino-1-(5-phospho-beta-D-ribosyl)imidazole-4-carboxamido]succinate + ADP + phosphate + 2 H(+) [RHEA:22628]
